Organism: Elaeis guineensis
Source: MapMan bin assignment (PLAZA 5.0)

Genes assigned to this bin (2):
- p5.00_sc00024_p0057
- p5.00_sc00169_p0032

MapMan bin: Multi-process regulation > Programmed Cell Death (PCD) system > PCD suppressor (BI-1)
Identifier: 27.2.3
Parent bin: Multi-process regulation > Programmed Cell Death (PCD) system
